A KEGG organism pathway
Organism: Remersonia thermophila (Eukaryotes > Fungi > Ascomycetes > Sordariomycetes)
Genes are placed on KEGG's reference pathway by orthology. The organism may not use every step.

Reactions:
Dolichyl phosphate D-mannose + [Protein]-L-serine => (Man)1 (Ser/Thr)1. Dolichyl phosphate D-mannose + [Protein]-L-serine <=> Dolichyl phosphate + G13027 (R07620, EC 2.4.1.109). Catalysed by dolichyl-phosphate-mannose-protein mannosyltransferase: VTJ83DRAFT_1563 (98122380), VTJ83DRAFT_2121 (98123001), VTJ83DRAFT_6735 (98128123).

This pathway is Mannose type O-glycan biosynthesis - Remersonia thermophila.
KEGG pathway rthe00515
Class: Metabolism > Glycan biosynthesis and metabolism

Biosynthesis of mammalian O-mannosyl glycans is initiated by the transfer of mannose from mannose-P-Dol to serine or threonine residue, followed by extensions with N-acetylglucosamine (GlcNAc) and galactose (Gal) to generate core M1, M2 and M3 glycans. Core M1 and M2 glycans can then be further attached by fucose residues, sialic acid terminals and sulfatded glucuroinc acid terminals. Core M3 glycan is involved in the synthesis of alpha-dystroglycan, a heavily glycosylated protein found in muscle and brain tissues. Core M3 glycan contains a tandem repeat of ribitol 5-phosphate (Rbo5P) and -alpha3-GlcA-beta3-Xyl- repeating structures. Defects of genes encoding core glycans and modified core M3 glycans are associated with various congenital diseases, such as muscular dystrophies caused by reduced O-mannosylation of alpha-dystroglycan in skeletal muscles.
